Riboflavin/FAD biosynthesis in Aquirufa nivalisilvae HME7025

Genome GCF_003143535.1 (Bacteroidota); 7 of 12 orthologous groups present.

- ribA, GTP cyclohydrolase II (COG0807; EC 3.5.4.25): HME7025_RS04415 (WP_109322479.1, 406 aa)
  GTP + 4 H2O = 2,5-diamino-6-hydroxy-4-(5-phosphoribosylamino)-pyrimidine + formate + 2 phosphate + 3 H(+)
- RibD1, Diaminohydroxyphosphoribosylaminopyrimidine deaminase (COG0117; EC 3.5.4.26): HME7025_RS11965 (WP_109324343.1, 342 aa)
  2,5-diamino-6-hydroxy-4-(5-phosphoribosylamino)-pyrimidine + H2O + H(+) = 5-amino-6-(5-phospho-D-ribosylamino)uracil + NH4(+)
- RibD2, 5-amino-6-(5-phosphoribosylamino)uracil reductase (COG1985; EC 1.1.1.193): HME7025_RS11965 (WP_109324343.1, 342 aa)
  5-amino-6-(5-phospho-D-ribitylamino)uracil + NADP(+) = 5-amino-6-(5-phospho-D-ribosylamino)uracil + NADPH + H(+)
- RibB, 3,4-dihydroxy-2-butanone 4-phosphate synthase (COG0108; EC 4.1.99.12): HME7025_RS04415 (WP_109322479.1, 406 aa)
  D-ribulose 5-phosphate = (2S)-2-hydroxy-3-oxobutyl phosphate + formate + H(+)
- RibE, 6,7-dimethyl-8-ribityllumazine synthase (COG0054; EC 2.5.1.78): HME7025_RS11250 (WP_109324055.1, 158 aa)
  (2S)-2-hydroxy-3-oxobutyl phosphate + 5-amino-6-(D-ribitylamino)uracil = 6,7-dimethyl-8-(1-D-ribityl)lumazine + phosphate + 2 H2O + H(+)
- RibC, Riboflavin synthase (COG0307; EC 2.5.1.9): HME7025_RS10100 (WP_109325391.1, 195 aa)
  2 6,7-dimethyl-8-(1-D-ribityl)lumazine + H(+) = 5-amino-6-(D-ribitylamino)uracil + riboflavin
- RibF1, FAD synthase (COG0196; EC 2.7.7.2): HME7025_RS07105 (WP_109322968.1, 315 aa)
  FMN + ATP + H(+) = FAD + diphosphate
Not found in this genome: gch3 (COG2429), ArfB (COG1402), RibCA (COG1731), RifK (COG1339), RibL (COG0615)
